Organism: Selaginella moellendorffii
Source: MapMan bin assignment (PLAZA 5.0)

Genes assigned to this bin (1):
- SMO259G0032

MapMan bin: Protein biosynthesis > ribosome biogenesis > large ribosomal subunit (LSU) > LSU processome > pre-60S ribosomal subunit nuclear assembly > assembly factor (NLE)
Identifier: 17.1.2.2.1.12
Parent bin: Protein biosynthesis > ribosome biogenesis > large ribosomal subunit (LSU) > LSU processome > pre-60S ribosomal subunit nuclear assembly
